Organism: Physcomitrium patens
Source: MapMan bin assignment (MapMan 3, cosmoss V1.6)

GABA (14):
Pp1s10_153V6.1, Pp1s34_308V6.1, Pp1s34_308V6.2, Pp1s355_46V6.1, Pp1s355_46V6.2, Pp1s355_46V6.3, Pp1s355_46V6.4, Pp1s355_46V6.5, Pp1s355_46V6.6, Pp1s53_153V6.1, Pp1s53_153V6.2, Pp1s53_153V6.3, Pp1s68_116V6.1, Pp1s8_163V6.1

Aspartate (9):
Pp1s540_7V6.2, Pp1s540_7V6.1, Pp1s132_95V6.1, Pp1s223_31V6.1, Pp1s63_52V6.2, Pp1s540_7V6.3, Pp1s63_52V6.3, Pp1s63_52V6.1, Pp1s132_95V6.2

Alanine (17):
Pp1s120_131V6.1, Pp1s120_131V6.2, Pp1s120_131V6.3, Pp1s120_131V6.4, Pp1s19_25V6.1, Pp1s215_28V6.1, Pp1s24_190V6.1, Pp1s32_198V6.1, Pp1s341_73V6.1, Pp1s341_73V6.2, Pp1s369_6V6.1, Pp1s44_131V6.1, Pp1s51_23V6.1, Pp1s59_117V6.1, Pp1s64_220V6.1, Pp1s7_123V6.1, Pp1s83_99V6.1

MapMan bin: amino acid metabolism > synthesis > central amino acid metabolism
Identifier: 13.1.1
Parent bin: amino acid metabolism > synthesis
Child terms with annotated genes: amino acid metabolism > synthesis > central amino acid metabolism > GABA (14); amino acid metabolism > synthesis > central amino acid metabolism > aspartate (9); amino acid metabolism > synthesis > central amino acid metabolism > alanine (17)
